Organism: Cardamine hirsuta
Source: MapMan bin assignment (PLAZA 5.0)

Genes assigned to this bin (2):
- CARHR125500
- CARHR197020

MapMan bin: Amino acid metabolism > biosynthesis > pyruvate family > pyruvate-derived amino acids > acetolactate synthase complex > regulatory subunit
Identifier: 4.1.3.2.1.2
Parent bin: Amino acid metabolism > biosynthesis > pyruvate family > pyruvate-derived amino acids > acetolactate synthase complex
